Organism: Pacificitalea manganoxidans. Proteins placed by automatic annotation (unreviewed entries).

Sub-pathway: L-histidine from 5-phospho-alpha-D-ribose 1-diphosphate
Step 1 of 9: ATP phosphoribosyltransferase (EC 2.4.2.17). Genes: CBW24_00295 (A0A291LV75)
  1-(5-phospho-beta-D-ribosyl)-ATP + diphosphate = 5-phospho-alpha-D-ribose 1-diphosphate + ATP [RHEA:18473]
Step 2 of 9: phosphoribosyl-ATP diphosphatase (EC 3.6.1.31). Genes: hisE (CBW24_03750, A0A291LWY8)
  1-(5-phospho-beta-D-ribosyl)-ATP + H2O = 1-(5-phospho-beta-D-ribosyl)-5'-AMP + diphosphate + H(+) [RHEA:22828]
Step 3 of 9: phosphoribosyl-AMP cyclohydrolase (EC 3.5.4.19); phosphoribosyl-ATP diphosphatase (EC 3.6.1.31). Genes: hisI (CBW24_09885, A0A291M053)
  1-(5-phospho-beta-D-ribosyl)-5'-AMP + H2O = 1-(5-phospho-beta-D-ribosyl)-5-[(5-phospho-beta-D-ribosylamino)methylideneamino]imidazole-4-carboxamide [RHEA:20049]
  1-(5-phospho-beta-D-ribosyl)-ATP + H2O = 1-(5-phospho-beta-D-ribosyl)-5'-AMP + diphosphate + H(+) [RHEA:22828]
Step 4 of 9: 1-(5-phosphoribosyl)-5-[(5-phosphoribosylamino)methylideneamino]imidazole-4-carboxamide isomerase (EC 5.3.1.16). Genes: hisA (CBW24_04905, A0A291LXM4)
  1-(5-phospho-beta-D-ribosyl)-5-[(5-phospho-beta-D-ribosylamino)methylideneamino]imidazole-4-carboxamide = 5-[(5-phospho-1-deoxy-D-ribulos-1-ylimino)methylamino]-1-(5-phospho-beta-D-ribosyl)imidazole-4-carboxamide [RHEA:15469]
Step 5 of 9: imidazole glycerol-phosphate synthase (EC 4.3.2.10). Genes: hisF (CBW24_03755, A0A291LWY0)
  5-[(5-phospho-1-deoxy-D-ribulos-1-ylimino)methylamino]-1-(5-phospho-beta-D-ribosyl)imidazole-4-carboxamide + L-glutamine = D-erythro-1-(imidazol-4-yl)glycerol 3-phosphate + 5-amino-1-(5-phospho-beta-D-ribosyl)imidazole-4-carboxamide + L-glutamate + H(+) [RHEA:24793]
Step 5 of 9: imidazole glycerol-phosphate synthase (EC 4.3.2.10); glutaminase (EC 3.5.1.2). Genes: hisH (CBW24_04915, A0A291LXE1)
  5-[(5-phospho-1-deoxy-D-ribulos-1-ylimino)methylamino]-1-(5-phospho-beta-D-ribosyl)imidazole-4-carboxamide + L-glutamine = D-erythro-1-(imidazol-4-yl)glycerol 3-phosphate + 5-amino-1-(5-phospho-beta-D-ribosyl)imidazole-4-carboxamide + L-glutamate + H(+) [RHEA:24793]
  L-glutamine + H2O = L-glutamate + NH4(+) [RHEA:15889]
Step 6 of 9: imidazoleglycerol-phosphate dehydratase (EC 4.2.1.19). Genes: hisB (CBW24_04920, A0A291LXP1)
  D-erythro-1-(imidazol-4-yl)glycerol 3-phosphate = 3-(imidazol-4-yl)-2-oxopropyl phosphate + H2O [RHEA:11040]
Step 7 of 9: histidinol-phosphate transaminase (EC 2.6.1.9). Genes: hisC (CBW24_03805, A0A291LWZ1), hisC (CBW24_13205, A0A291M1I2), hisC (CBW24_17710, A0A291M4Y3)
  L-histidinol phosphate + 2-oxoglutarate = 3-(imidazol-4-yl)-2-oxopropyl phosphate + L-glutamate [RHEA:23744]
Step 8 of 9: histidinol-phosphatase (EC 3.1.3.15). Genes: CBW24_11870 (A0A291M0W3)
  L-histidinol phosphate + H2O = L-histidinol + phosphate [RHEA:14465]
Step 9 of 9: histidinol dehydrogenase (EC 1.1.1.23). Genes: hisD (CBW24_05610, A0A291LY11)
  L-histidinol + 2 NAD(+) + H2O = L-histidine + 2 NADH + 3 H(+) [RHEA:20641]

Pathway: L-histidine biosynthesis (amino-acid biosynthesis) in Pacificitalea manganoxidans.
